Organism: Eucalyptus grandis
Source: MapMan bin assignment (PLAZA 5.0)

Genes assigned to this bin (10):
- Eucgr.G02646
- Eucgr.G02647
- Eucgr.L01814
- Eucgr.L01815
- Eucgr.L02937
- LOC104425309 (NADH--cytochrome b5 reductase 1)
- LOC104433932 (NADH--cytochrome b5 reductase 1)
- LOC104454059 (NADH--cytochrome b5 reductase 1)
- LOC104455784 (NADH--cytochrome b5 reductase 1)
- LOC104455785 (NADH--cytochrome b5 reductase 1)

MapMan bin: Lipid metabolism > fatty acid biosynthesis > fatty acid desaturation > electron supply > NADH:cytochrome-b5 reductase (CBR1)
Identifier: 5.1.7.1.1
Parent bin: Lipid metabolism > fatty acid biosynthesis > fatty acid desaturation > electron supply
